A KEGG organism pathway
Organism: Streptomyces violaceoruber (Prokaryotes > Bacteria > Actinomycetota > Streptomyces)
Genes are placed on KEGG's reference pathway by orthology. The organism may not use every step.

Reaction sequence 1 (genes listed for only part of it)
Step 1: D-Glucose 1-phosphate => dTDP-glucose. dTTP + D-Glucose 1-phosphate <=> Diphosphate + dTDP-glucose (R02328, EC 2.7.7.24). Catalysed by glucose-1-phosphate thymidylyltransferase: B1H20_22665, B1H20_29875.
Step 2: dTDP-glucose => dTDP-4-oxo-6-deoxy-D-glucose. dTDP-glucose <=> dTDP-4-oxo-6-deoxy-D-glucose + H2O (R06513, EC 4.2.1.46). Catalysed by dTDP-glucose 4,6-dehydratase: B1H20_22645, B1H20_29880.
Step 3: dTDP-4-oxo-6-deoxy-D-glucose => dTDP-4-dehydro-beta-L-rhamnose. Reaction R06514. No gene is listed for this step.
Step 4: dTDP-4-dehydro-beta-L-rhamnose => dTDP-L-rhamnose. Reaction R02777. No gene is listed for this step.

Further reactions
* Streptomycin 6-phosphate => Streptomycin. Streptomycin 6-phosphate + H2O <=> Streptomycin + Orthophosphate (R02228, EC 3.1.3.39). Catalysed by streptomycin-6-phosphatase: B1H20_31850.
* D-Glucose 1-phosphate <=> D-Glucose 6-phosphate (R08639, EC 5.4.2.2). Catalysed by phosphoglucomutase: B1H20_00960.
* D-Glucose 6-phosphate <=> 1D-myo-Inositol 3-phosphate (R07324, EC 5.5.1.4). Catalysed by myo-inositol-1-phosphate synthase: B1H20_17255, B1H20_30685.
* 1D-myo-Inositol 3-phosphate => myo-Inositol. 1D-myo-Inositol 3-phosphate + H2O <=> myo-Inositol + Orthophosphate (R01187, EC 3.1.3.25). Catalysed by myo-inositol-1(or 4)-monophosphatase: B1H20_08655, B1H20_27675.
* myo-Inositol => 2,4,6/3,5-Pentahydroxycyclohexanone. myo-Inositol + NAD+ <=> 2,4,6/3,5-Pentahydroxycyclohexanone + NADH + H+ (R01183, EC 1.1.1.18). Catalysed by myo-inositol 2-dehydrogenase / D-chiro-inositol 1-dehydrogenase: B1H20_29635.
* D-Glucose => D-Glucose 6-phosphate. ATP + D-Glucose <=> ADP + D-Glucose 6-phosphate (R00299, EC 2.7.1.2). Catalysed by glucokinase: B1H20_01965, B1H20_07535, B1H20_19555, B1H20_29660.

Compounds on the reference map, across all species
D-Glucose; D-Glucose 6-phosphate; D-Glucose 1-phosphate; myo-Inositol; Streptomycin; dTDP-4-dehydro-beta-L-rhamnose; 2,4,6/3,5-Pentahydroxycyclohexanone; dTDP-glucose; Streptidine 6-phosphate; Streptomycin 6-phosphate; 1-Amino-1-deoxy-scyllo-inositol; Dihydrostreptomycin 6-phosphate; 1-Amino-1-deoxy-scyllo-inositol 4-phosphate; 1-Guanidino-1-deoxy-scyllo-inositol 4-phosphate; 1D-1-Guanidino-3-amino-1,3-dideoxy-scyllo-inositol; dTDP-L-rhamnose; dTDP-L-dihydrostreptose; 1D-myo-Inositol 3-phosphate; 1-Guanidino-1-deoxy-scyllo-inositol; 1D-1-Guanidino-1-deoxy-3-dehydro-scyllo-inositol; O-(1->4)-alpha-L-Dihydrostreptosyl-streptidine 6-phosphate; NDP-N-methyl-L-glucosamine; N1-Amidinostreptamine 6-phosphate; dTDP-4-oxo-6-deoxy-D-glucose

This pathway is Streptomycin biosynthesis - Streptomyces violaceoruber.
KEGG pathway svu00521
Class: Metabolism > Biosynthesis of other secondary metabolites

Streptomycin is an aminocyclitol-aminoglycoside antibiotic produced by Streptomyces griseus. Streptomycin consists of aminocyclitol (streptidine), 6-deoxyhexose (streptose), and N-methyl-L-glucosamine moieties, which are formed by independent biosynthetic pathways. All of the moieties are derived from D-glucose. The streptidine moiety is synthesized via myo-inositol, which is then oxidized at C-1 and transaminated to give scyllo-inosamine. After phosphorylation, the compound is transamidinated by arginine. The same procedure is repeated at the C-3 position. The streptose moiety is made from D-glucose via a dTDP-glucose pathway. The exact biosynthetic route for the N-methyl-L-glucosamine moiety is unknown, though the biosynthetic gene cluster have been proposed.

Related pathways
* Polyketide sugar unit biosynthesis
